Biotin metabolism in unclassified Clostridiales 5 (metagenomic species pangenome msp_0631)
Subsystem of Gut microbiome atlas model msp_0631, a genome-scale metabolic model of unclassified Clostridiales 5 (metagenomic species pangenome msp_0631). It holds 3 reactions.
The model file names no subsystems; reactions are grouped by the subsystem or pathway that their identifiers have in BiGG, VMH, KEGG or MetaCyc, so a group may be only a fragment of its pathway.

reaction | equation | compartment | EC | gene rule | PMID
Biotin:CoA ligase (AMP-forming) | PPi + Biotinyl-5-AMP => ATP + H+ + BIOT | cytosol | 6.2.1.11, 6.3.4.9, 6.3.4.10, 6.3.4.11, 6.3.4.15 | - | -
6-Carboxyhexanoyl-CoA:L-alanine C-carboxyhexanoyltransferase | L-Alanine + H+ + Pimeloyl-CoA => CoA + CO2 + 8-Amino-7-oxononanoate | cytosol | 2.3.1.47 | - | -
Biotinyl-5'-AMP:apo-[carboxylase] ligase (AMP-forming) | Biotinyl-5-AMP + Apo-[carboxylase] => AMP + Holo-[carboxylase] | cytosol | 6.3.4.9, 6.3.4.10, 6.3.4.11, 6.3.4.15 | - | -